Organism: Crocosphaera chwakensis CCY0110. Proteins placed by automatic annotation (unreviewed entries).

Sub-pathway: AMP from IMP
Step 1 of 2: adenylosuccinate synthase (EC 6.3.4.4). Genes: purA (CY0110_12717, A3IQS4)
  IMP + L-aspartate + GTP = N(6)-(1,2-dicarboxyethyl)-AMP + GDP + phosphate + 2 H(+) [RHEA:15753]
Step 2 of 2: adenylosuccinate lyase (EC 4.3.2.2). Genes: CY0110_02707 (A3IYA7)
  N(6)-(1,2-dicarboxyethyl)-AMP = fumarate + AMP [RHEA:16853]
  (2S)-2-[5-amino-1-(5-phospho-beta-D-ribosyl)imidazole-4-carboxamido]succinate = 5-amino-1-(5-phospho-beta-D-ribosyl)imidazole-4-carboxamide + fumarate [RHEA:23920]

Pathway: AMP biosynthesis via de novo pathway (purine metabolism) in Crocosphaera chwakensis CCY0110.
